Cell Envelope Biosynthesis in Streptomyces albus subsp albus NRRL F 4971
Subsystem of EMBL GEMs Streptomyces albus subsp albus NRRL F 4971, a genome-scale metabolic model of Streptomyces albus subsp albus NRRL F 4971. It holds 115 reactions and 48 genes.
The model file names no subsystems; reactions are grouped by the subsystem or pathway that their identifiers have in BiGG, VMH, KEGG or MetaCyc, so a group may be only a fragment of its pathway.

1. 3-oxoacyl-[acyl-carrier-protein] reductase (n-C4:0) (3OAR40), EC 1.1.1.100
   Acetoacetyl-ACP + H+ + NADPH ⇌ (3R)-3-Hydroxyacyl-[acyl-carrier protein] + NADP+  (cytosol)
   Genes: WP_030544256.1 or WP_030544706.1 or WP_030548333.1 or WP_078843825.1

2. 3-hydroxyacyl-[acyl-carrier-protein] dehydratase (n-C4:0) (3HAD40), EC 4.2.1.58
   (3R)-3-Hydroxyacyl-[acyl-carrier protein] → But-2-enoyl-[acyl-carrier protein] + H2O  (cytosol)

3. Enoyl-[acyl-carrier-protein] reductase (NADH) (n-C4:0) (EAR40x), EC 2.3.1.-
   But-2-enoyl-[acyl-carrier protein] + H+ + NADH → Butyryl-ACP (n-C4:0ACP) + NAD+  (cytosol)

4. 3-oxoacyl-[acyl-carrier-protein] synthase (n-C6:0) (3OAS60), EC 2.3.1.86
   Butyryl-ACP (n-C4:0ACP) + H+ + Malonyl-[acyl-carrier protein] → 3-Oxohexanoyl-[acyl-carrier protein] + Acyl carrier protein + CO2  (cytosol)
   Genes: WP_030544307.1 or WP_030545964.1 or WP_051722975.1

5. 3-oxoacyl-[acyl-carrier-protein] reductase (n-C6:0) (3OAR60), EC 2.3.1.86
   3-Oxohexanoyl-[acyl-carrier protein] + H+ + NADPH ⇌ (R)-3-Hydroxyhexanoyl-[acyl-carrier protein] + NADP+  (cytosol)
   Genes: WP_030544256.1 or WP_030544706.1 or WP_030548333.1 or WP_078843825.1

6. 3-hydroxyacyl-[acyl-carrier-protein] dehydratase (n-C6:0) (3HAD60), EC 4.2.1.59
   (R)-3-Hydroxyhexanoyl-[acyl-carrier protein] → H2O + Trans-Hex-2-enoyl-[acyl-carrier protein]  (cytosol)

7. Enoyl-[acyl-carrier-protein] reductase (NADH) (n-C6:0) (EAR60x), EC 2.3.1.-
   H+ + NADH + Trans-Hex-2-enoyl-[acyl-carrier protein] → Hexanoyl-ACP (n-C6:0ACP) + NAD+  (cytosol)

8. 3-oxoacyl-[acyl-carrier-protein] synthase (n-C8:0) (3OAS80), EC 2.3.1.86
   H+ + Hexanoyl-ACP (n-C6:0ACP) + Malonyl-[acyl-carrier protein] → 3-Oxooctanoyl-[acyl-carrier protein] + Acyl carrier protein + CO2  (cytosol)
   Genes: WP_030544307.1 or WP_030545964.1 or WP_051722975.1

9. 3-oxoacyl-[acyl-carrier-protein] reductase (n-C8:0) (3OAR80), EC 2.3.1.86
   3-Oxooctanoyl-[acyl-carrier protein] + H+ + NADPH ⇌ (R)-3-Hydroxyoctanoyl-[acyl-carrier protein] + NADP+  (cytosol)
   Genes: WP_030544256.1 or WP_030544706.1 or WP_030548333.1 or WP_078843825.1

10. Acyl-[acyl-carrier-protein] synthetase (n-C14:0) (AACPS1), EC 6.2.1.20
   Acyl carrier protein + ATP + Tetradecanoate (n-C14:0) → AMP + Myristoyl-ACP (n-C14:0ACP) + Diphosphate  (cytosol)
   Genes: WP_030543264.1 or WP_030548328.1

11. 3-oxoacyl-[acyl-carrier-protein] synthase (n-C16:0) (3OAS160), EC 2.3.1.86
   H+ + Malonyl-[acyl-carrier protein] + Myristoyl-ACP (n-C14:0ACP) → 3-Oxohexadecanoyl-[acyl-carrier protein] + Acyl carrier protein + CO2  (cytosol)
   Genes: WP_030544307.1 or WP_030545964.1 or WP_051722975.1

12. 3-oxoacyl-[acyl-carrier-protein] reductase (n-C16:0) (3OAR160), EC 2.3.1.86
   3-Oxohexadecanoyl-[acyl-carrier protein] + H+ + NADPH ⇌ R-3-hydroxypalmitoyl-[acyl-carrier protein] + NADP+  (cytosol)
   Genes: WP_030544256.1 or WP_030544706.1 or WP_030548333.1 or WP_078843825.1

13. 3-hydroxyacyl-[acyl-carrier-protein] dehydratase (n-C16:0) (3HAD160), EC 4.2.1.59
   R-3-hydroxypalmitoyl-[acyl-carrier protein] → H2O + Trans-Hexadec-2-enoyl-[acyl-carrier protein]  (cytosol)

14. Enoyl-[acyl-carrier-protein] reductase (NADH) (n-C16:0) (EAR160x), EC 1.3.1.9
   H+ + NADH + Trans-Hexadec-2-enoyl-[acyl-carrier protein] → NAD+ + Palmitoyl-ACP (n-C16:0ACP)  (cytosol)

15. 3-oxoacyl-[acyl-carrier-protein] synthase (n-C18:0) (3OAS180), EC 2.3.1.41
   H+ + Malonyl-[acyl-carrier protein] + Palmitoyl-ACP (n-C16:0ACP) → 3-Oxooctadecanoyl-[acyl-carrier protein] + Acyl carrier protein + CO2  (cytosol)
   Genes: WP_030544307.1 or WP_030545964.1 or WP_051722975.1

16. 3-oxoacyl-[acyl-carrier-protein] reductase (n-C18:0) (3OAR180), EC 1.1.1.100
   3-Oxooctadecanoyl-[acyl-carrier protein] + H+ + NADPH ⇌ (R)-3-Hydroxyoctadecanoyl-[acyl-carrier protein] + NADP+  (cytosol)
   Genes: WP_030544256.1 or WP_030544706.1 or WP_030548333.1 or WP_078843825.1

17. 3-hydroxyacyl-[acyl-carrier-protein] dehydratase (n-C18:0) (3HAD180), EC 4.2.1.61
   (R)-3-Hydroxyoctadecanoyl-[acyl-carrier protein] → H2O + Trans-octadec-2-enoyl-[acyl-carrier protein]  (cytosol)

18. Enoyl-[acyl-carrier-protein] reductase (NADH) (n-C18:0) (EAR180x), EC 1.3.1.9
   H+ + NADH + Trans-octadec-2-enoyl-[acyl-carrier protein] → NAD+ + Octadecanoyl-ACP (n-C18:0ACP)  (cytosol)

19. Acyl-[acyl-carrier-protein] synthetase  (n-C14:1) (AACPS2), EC 6.2.1.20
   Acyl carrier protein + ATP + Tetradecenoate (n-C14:1) → AMP + Diphosphate + Cis-tetradec-7-enoyl-[acyl-carrier protein] (n-C14:1)  (cytosol)
   Genes: WP_030543264.1 or WP_030548328.1

20. 3-oxoacyl-[acyl-carrier-protein] synthase (n-C16:1) (3OAS161), EC 2.3.1.41
   H+ + Malonyl-[acyl-carrier protein] + Cis-tetradec-7-enoyl-[acyl-carrier protein] (n-C14:1) → 3-oxo-cis-palm-9-eoyl-[acyl-carrier protein] + Acyl carrier protein + CO2  (cytosol)
   Genes: WP_030545964.1 or WP_051722975.1

21. 3-oxoacyl-[acyl-carrier-protein] reductase (n-C16:1) (3OAR161), EC 1.1.1.100
   3-oxo-cis-palm-9-eoyl-[acyl-carrier protein] + H+ + NADPH → (R)-3-hydroxy-cis-palm-9-eoyl-[acyl-carrier protein] + NADP+  (cytosol)
   Genes: WP_030544256.1 or WP_030544706.1 or WP_030548333.1 or WP_078843825.1

22. 3-hydroxyacyl-[acyl-carrier-protein] dehydratase (n-C16:1) (3HAD161), EC 4.2.1.61
   (R)-3-hydroxy-cis-palm-9-eoyl-[acyl-carrier protein] → H2O + Trans-3-cis-9-palmitoleoyl-[acyl-carrier protein]  (cytosol)

23. Enoyl-[acyl-carrier-protein] reductase (NADPH) (n-C16:1) (EAR161y), EC 1.3.1.10
   H+ + NADPH + Trans-3-cis-9-palmitoleoyl-[acyl-carrier protein] → Cis-hexadec-9-enoyl-[acyl-carrier protein] (n-C16:1) + NADP+  (cytosol)

24. 3-oxoacyl-[acyl-carrier-protein] synthase (n-C18:1) (3OAS181), EC 2.3.1.179
   H+ + Cis-hexadec-9-enoyl-[acyl-carrier protein] (n-C16:1) + Malonyl-[acyl-carrier protein] → 3-oxo-cis-vacc-11-enoyl-[acyl-carrier protein] + Acyl carrier protein + CO2  (cytosol)
   Genes: WP_030544307.1 or WP_030545964.1 or WP_051722975.1

25. 3-oxoacyl-[acyl-carrier-protein] reductase (n-C18:1) (3OAR181), EC 1.1.1.100
   3-oxo-cis-vacc-11-enoyl-[acyl-carrier protein] + H+ + NADPH → (R)-3-hydroxy-cis-vacc-11-enoyl-[acyl-carrier protein] + NADP+  (cytosol)
   Genes: WP_030544256.1 or WP_030544706.1 or WP_030548333.1 or WP_078843825.1

26. 3-hydroxyacyl-[acyl-carrier-protein] dehydratase (n-C18:1) (3HAD181), EC 4.2.1.61
   (R)-3-hydroxy-cis-vacc-11-enoyl-[acyl-carrier protein] → H2O + Trans-3-cis-11-vacceoyl-[acyl-carrier protein]  (cytosol)

27. Enoyl-[acyl-carrier-protein] reductase (NADH) (n-C18:1) (EAR181x), EC 1.3.1.9
   H+ + NADH + Trans-3-cis-11-vacceoyl-[acyl-carrier protein] → NAD+ + Cis-octadec-11-enoyl-[acyl-carrier protein] (n-C18:1)  (cytosol)

28. Acyl-[acyl-carrier-protein] synthetase  (n-C16:0) (AACPS3), EC 6.2.1.20
   Acyl carrier protein + ATP + Hexadecanoate (n-C16:0) → AMP + Palmitoyl-ACP (n-C16:0ACP) + Diphosphate  (cytosol)
   Genes: WP_030543264.1 or WP_030548328.1

29. Acyl-[acyl-carrier-protein] synthetase  (n-C16:1) (AACPS4)
   Acyl carrier protein + ATP + Hexadecenoate (n-C16:1) → AMP + Cis-hexadec-9-enoyl-[acyl-carrier protein] (n-C16:1) + Diphosphate  (cytosol)
   Genes: WP_030543264.1 or WP_030548328.1

30. Acyl-[acyl-carrier-protein] synthetase  (n-C18:1) (AACPS5)
   Acyl carrier protein + ATP + Octadecenoate (n-C18:1) → AMP + Cis-octadec-11-enoyl-[acyl-carrier protein] (n-C18:1) + Diphosphate  (cytosol)
   Genes: WP_030543264.1 or WP_030548328.1

31. Acyl-[acyl-carrier-protein] synthetase  (n-C18:0) (AACPS6), EC 6.2.1.20
   Acyl carrier protein + ATP + Octadecanoate (n-C18:0) → AMP + Octadecanoyl-ACP (n-C18:0ACP) + Diphosphate  (cytosol)
   Genes: WP_030543264.1 or WP_030548328.1

32. Acyl-[acyl-carrier-protein] synthetase  (n-C12:0) (AACPS7), EC 6.2.1.
   Acyl carrier protein + ATP + Dodecanoate (n-C12:0) → AMP + Dodecanoyl-ACP (n-C12:0ACP) + Diphosphate  (cytosol)
   Genes: WP_030543264.1 or WP_030548328.1

33. 3-oxoacyl-[acyl-carrier-protein] synthase (n-C14:0) (3OAS140), EC 2.3.1.86
   Dodecanoyl-ACP (n-C12:0ACP) + H+ + Malonyl-[acyl-carrier protein] → 3-Oxotetradecanoyl-[acyl-carrier protein] + Acyl carrier protein + CO2  (cytosol)
   Genes: WP_030544307.1 or WP_030545964.1 or WP_051722975.1

34. 3-oxoacyl-[acyl-carrier-protein] reductase (n-C14:0) (3OAR140), EC 2.3.1.86
   3-Oxotetradecanoyl-[acyl-carrier protein] + H+ + NADPH ⇌ (R)-3-Hydroxytetradecanoyl-[acyl-carrier protein] + NADP+  (cytosol)
   Genes: WP_030544256.1 or WP_030544706.1 or WP_030548333.1 or WP_078843825.1

35. Acyl-[acyl-carrier-protein] synthetase  (n-C10:0) (AACPS8), EC 6.2.1.20
   Acyl carrier protein + ATP + Decanoate (n-C10:0) → AMP + Decanoyl-ACP (n-C10:0ACP) + Diphosphate  (cytosol)
   Genes: WP_030543264.1 or WP_030548328.1

36. 3-oxoacyl-[acyl-carrier-protein] synthase (n-C12:0) (3OAS120), EC 2.3.1.86
   Decanoyl-ACP (n-C10:0ACP) + H+ + Malonyl-[acyl-carrier protein] → 3-Oxododecanoyl-[acyl-carrier protein] + Acyl carrier protein + CO2  (cytosol)
   Genes: WP_030544307.1 or WP_030545964.1 or WP_051722975.1

37. 3-oxoacyl-[acyl-carrier-protein] reductase (n-C12:0) (3OAR120), EC 2.3.1.86
   3-Oxododecanoyl-[acyl-carrier protein] + H+ + NADPH ⇌ (R)-3-Hydroxydodecanoyl-[acyl-carrier protein] + NADP+  (cytosol)
   Genes: WP_030544256.1 or WP_030544706.1 or WP_030548333.1 or WP_078843825.1

38. Acyl-[acyl-carrier-protein] synthetase  (n-C8:0) (AACPS9), EC 6.2.1.
   Acyl carrier protein + ATP + Octanoate (n-C8:0) → AMP + Octanoyl-ACP (n-C8:0ACP) + Diphosphate  (cytosol)
   Genes: WP_030543264.1 or WP_030548328.1

39. 3-oxoacyl-[acyl-carrier-protein] synthase (n-C10:0) (3OAS100), EC 2.3.1.86
   H+ + Malonyl-[acyl-carrier protein] + Octanoyl-ACP (n-C8:0ACP) → 3-Oxodecanoyl-[acyl-carrier protein] + Acyl carrier protein + CO2  (cytosol)
   Genes: WP_030544307.1 or WP_030545964.1 or WP_051722975.1

40. 3-oxoacyl-[acyl-carrier-protein] reductase (n-C10:0) (3OAR100), EC 2.3.1.86
   3-Oxodecanoyl-[acyl-carrier protein] + H+ + NADPH ⇌ (R)-3-Hydroxydecanoyl-[acyl-carrier protein] + NADP+  (cytosol)
   Genes: WP_030544256.1 or WP_030544706.1 or WP_030548333.1 or WP_078843825.1

41. 3-hydroxyacyl-[acyl-carrier-protein] dehydratase (n-C10:0) (3HAD100), EC 4.2.1.59
   (R)-3-Hydroxydecanoyl-[acyl-carrier protein] → H2O + Trans-Dec-2-enoyl-[acyl-carrier protein]  (cytosol)

42. Trans-2-decenoyl-ACP isomerase (T2DECAI)
   Trans-Dec-2-enoyl-[acyl-carrier protein] ⇌ Cis-dec-3-enoyl-[acyl-carrier protein] (n-C10:1)  (cytosol)

43. 3-oxoacyl-[acyl-carrier-protein] synthase (n-C12:1) (3OAS121), EC 2.3.1.41
   Cis-dec-3-enoyl-[acyl-carrier protein] (n-C10:1) + H+ + Malonyl-[acyl-carrier protein] → 3-oxo-cis-dodec-5-enoyl-[acyl-carrier protein] + Acyl carrier protein + CO2  (cytosol)
   Genes: WP_030545964.1 or WP_051722975.1

44. 3-oxoacyl-[acyl-carrier-protein] reductase (n-C12:1) (3OAR121), EC 1.1.1.100
   3-oxo-cis-dodec-5-enoyl-[acyl-carrier protein] + H+ + NADPH → (R)-3-hydroxy-cis-dodec-5-enoyl-[acyl-carrier protein] + NADP+  (cytosol)
   Genes: WP_030544256.1 or WP_030544706.1 or WP_030548333.1 or WP_078843825.1

45. 3-hydroxyacyl-[acyl-carrier-protein] dehydratase (n-C12:1) (3HAD121), EC 4.2.1.61
   (R)-3-hydroxy-cis-dodec-5-enoyl-[acyl-carrier protein] → H2O + Trans-3-cis-5-dodecenoyl-[acyl-carrier protein]  (cytosol)

46. Enoyl-[acyl-carrier-protein] reductase (NADH) (n-C12:1) (EAR121x), EC 1.3.1.9
   H+ + NADH + Trans-3-cis-5-dodecenoyl-[acyl-carrier protein] → Cis-dodec-5-enoyl-[acyl-carrier protein] (n-C12:1) + NAD+  (cytosol)

47. 3-oxoacyl-[acyl-carrier-protein] synthase (n-C14:1) (3OAS141), EC 2.3.1.41
   Cis-dodec-5-enoyl-[acyl-carrier protein] (n-C12:1) + H+ + Malonyl-[acyl-carrier protein] → 3-oxo-cis-myristol-7-eoyl-[acyl-carrier protein] + Acyl carrier protein + CO2  (cytosol)
   Genes: WP_030545964.1 or WP_051722975.1

48. 3-oxoacyl-[acyl-carrier-protein] reductase (n-C14:1) (3OAR141), EC 1.1.1.100
   3-oxo-cis-myristol-7-eoyl-[acyl-carrier protein] + H+ + NADPH → (R)-3-hydroxy-cis-myristol-7-eoyl-[acyl-carrier protein] + NADP+  (cytosol)
   Genes: WP_030544256.1 or WP_030544706.1 or WP_030548333.1 or WP_078843825.1

49. 3-hydroxyacyl-[acyl-carrier-protein] dehydratase (n-C14:1) (3HAD141), EC 4.2.1.61
   (R)-3-hydroxy-cis-myristol-7-eoyl-[acyl-carrier protein] → H2O + Trans-3-cis-7-myristoleoyl-[acyl-carrier protein]  (cytosol)

50. Enoyl-[acyl-carrier-protein] reductase (NADH) (n-C14:1) (EAR141x), EC 1.3.1.9
   H+ + NADH + Trans-3-cis-7-myristoleoyl-[acyl-carrier protein] → NAD+ + Cis-tetradec-7-enoyl-[acyl-carrier protein] (n-C14:1)  (cytosol)

51. D-alanine-D-alanine ligase (reversible) (ALAALAr), EC 6.3.2.4
   2 D-Alanine + ATP ⇌ ADP + D-Alanyl-D-alanine + H+ + Phosphate  (cytosol)
   Genes: WP_030544531.1

52. UDP-N-acetylmuramoyl-L-alanyl-D-glutamyl-meso-2,6-diaminopimeloyl-D-alanyl-D-alanine synthetase (UGMDDS), EC 6.3.2.10
   D-Alanyl-D-alanine + ATP + UDP-N-acetylmuramoyl-L-alanyl-D-gamma-glutamyl-meso-2,6-diaminopimelate → ADP + H+ + Phosphate + UDP-N-acetylmuramoyl-L-alanyl-D-glutamyl-meso-2,6-diaminopimeloyl-D-alanyl-D-alanine  (cytosol)
   Genes: WP_030542985.1

53. Phospho-N-acetylmuramoyl-pentapeptide-transferase (meso-2,6-diaminopimelate) (PAPPT3), EC 2.7.8.13
   Undecaprenyl phosphate + UDP-N-acetylmuramoyl-L-alanyl-D-glutamyl-meso-2,6-diaminopimeloyl-D-alanyl-D-alanine → Undecaprenyl-diphospho-N-acetylmuramoyl-L-alanyl-D-glutamyl-meso-2,6-diaminopimeloyl-D-alanyl-D-alanine + UMP  (cytosol)
   Genes: WP_030542984.1

54. UDP-N-acetylglucosamine-N-acetylmuramyl-(pentapeptide)pyrophosphoryl-undecaprenol N-acetylglucosamine transferase (UAGPT3), EC 2.4.1.227
   UDP-N-acetyl-D-glucosamine + Undecaprenyl-diphospho-N-acetylmuramoyl-L-alanyl-D-glutamyl-meso-2,6-diaminopimeloyl-D-alanyl-D-alanine → H+ + Undecaprenyl-diphospho-N-acetylmuramoyl-(N-acetylglucosamine)-L-ala-D-glu-meso-2,6-diaminopimeloyl-D-ala-D-ala + UDP  (cytosol)
   Genes: WP_030542981.1 or WP_051723449.1

55. PBP substrate translocator (UAAGMDt)
   Undecaprenyl-diphospho-N-acetylmuramoyl-(N-acetylglucosamine)-L-ala-D-glu-meso-2,6-diaminopimeloyl-D-ala-D-ala [cytosol] ⇌ Undecaprenyl-diphospho-N-acetylmuramoyl-(N-acetylglucosamine)-L-ala-D-glu-meso-2,6-diaminopimeloyl-D-ala-D-ala [extracellular space]
   Genes: WP_078843495.1

56. Murein polymerizing transglycosylase 2 (three linked units) (MPTG2ex)
   Two linked disacharide pentapeptide murein units (uncrosslinked, middle of chain) + Undecaprenyl-diphospho-N-acetylmuramoyl-(N-acetylglucosamine)-L-ala-D-glu-meso-2,6-diaminopimeloyl-D-ala-D-ala → H+ + Three linked disacharide pentapeptide murein units (uncrosslinked, middle of chain) + Undecaprenyl diphosphate  (extracellular space)
   Genes: WP_030543836.1

57. Murein crosslinking transpeptidase 1A:(A2pm->D-ala) (periplasm) (MCTP2Aex)
   Three linked disacharide pentapeptide murein units (uncrosslinked, middle of chain) → 2 D-Alanine + Three disacharide linked murein units (pentapeptide crosslinked tetrapeptide (A2pm->D-ala) tetrapeptide corsslinked tetrapeptide (A2pm->D-ala)) (middle of chain)  (extracellular space)
   Genes: WP_030543836.1

58. Murein D,D-carboxypeptidase (murein5px4px4p) (periplasm) (MDDCP2ex), EC 3.4.16.4
   H2O + Three disacharide linked murein units (pentapeptide crosslinked tetrapeptide (A2pm->D-ala) tetrapeptide corsslinked tetrapeptide (A2pm->D-ala)) (middle of chain) → D-Alanine + Three disacharide linked murein units (tetrapeptide crosslinked tetrapeptide (A2pm->D-ala) & tetrapeptide corsslinked tetrapeptide (A2pm->D-ala)) (middle of chain)  (extracellular space)
   Genes: WP_037679460.1

59. Murein polymerizing transglycosylase (MPTGex)
   2 Undecaprenyl-diphospho-N-acetylmuramoyl-(N-acetylglucosamine)-L-ala-D-glu-meso-2,6-diaminopimeloyl-D-ala-D-ala → 2 H+ + Two linked disacharide pentapeptide murein units (uncrosslinked, middle of chain) + 2 Undecaprenyl diphosphate  (extracellular space)
   Genes: WP_030543836.1

60. Murein crosslinking transpeptidase 1A:(A2pm->D-ala) (periplasm) (MCTP1Aex)
   Two linked disacharide pentapeptide murein units (uncrosslinked, middle of chain) → D-Alanine + Two disacharide linked murein units, pentapeptide crosslinked tetrapeptide (A2pm->D-ala) (middle of chain)  (extracellular space)
   Genes: WP_030543836.1

61. Murein D,D-carboxypeptidase (murein5px4p) (periplasm) (MDDCP1ex), EC 3.4.16.4
   H2O + Two disacharide linked murein units, pentapeptide crosslinked tetrapeptide (A2pm->D-ala) (middle of chain) → D-Alanine + Two disacharide linked murein units, tetrapeptide corsslinked tetrapeptide (A2pm->D-ala) (middle of chain)  (extracellular space)
   Genes: WP_037679460.1

62. Murein crosslinking transpeptidase 1B:(A2pm->A2pm) (periplasm) (MCTP1Bex)
   Two linked disacharide pentapeptide murein units (uncrosslinked, middle of chain) → D-Alanyl-D-alanine + Two disacharide linked murein units, pentapeptide corsslinked tripeptide (A2pm->A2pm) (middle of chain)  (extracellular space)
   Genes: WP_030543836.1

63. Murein D,D-carboxypeptidase (murein5p5p) (periplasm) (MDDCP3ex), EC 3.4.16.4
   H2O + Two linked disacharide pentapeptide murein units (uncrosslinked, middle of chain) → D-Alanine + Two linked disacharide pentapeptide and tetrapeptide murein units (uncrosslinked, middle of chain)  (extracellular space)
   Genes: WP_037679460.1

64. Murein D,D-carboxypeptidase (murein5p4p) (periplasm) (MDDCP4ex), EC 3.4.16.4
   H2O + Two linked disacharide pentapeptide and tetrapeptide murein units (uncrosslinked, middle of chain) → D-Alanine + Two linked disacharide tetrapeptide murein units (uncrosslinked, middle of chain)  (extracellular space)
   Genes: WP_037679460.1

65. Ethanolamine ammonia-lyase (ETHAAL), EC 4.3.1.7
   Ethanolamine → Acetaldehyde + Ammonium  (cytosol)

66. Fatty-acid-CoA ligase (decanoate transport via vectoral Co-A coupling) (FACOAL100t2pp)
   ATP [cytosol] + CoA [cytosol] + Decanoate (n-C10:0) [periplasm] + H+ [periplasm] → AMP [cytosol] + Decanoyl-CoA (n-C10:0CoA) [cytosol] + H+ [cytosol] + Diphosphate [cytosol]
   Genes: WP_030543756.1 or WP_030548672.1 or WP_030548941.1 or WP_030549193.1

67. Fatty-acid-CoA thioesterase (decanoate) (FACOAE100), EC 3.1.2.2
   Decanoyl-CoA (n-C10:0CoA) + H2O → CoA + Decanoate (n-C10:0) + H+  (cytosol)
   Genes: WP_030542379.1

68. Fatty-acid-CoA ligase (dodecanoate transport via vectoral Co-A coupling) (FACOAL120t2pp)
   ATP [cytosol] + CoA [cytosol] + Dodecanoate (n-C12:0) [periplasm] + H+ [periplasm] → AMP [cytosol] + Dodecanoyl-CoA (n-C12:0CoA) [cytosol] + H+ [cytosol] + Diphosphate [cytosol]
   Genes: WP_030543756.1 or WP_030548672.1 or WP_030548941.1 or WP_030549193.1

69. Fatty-acid-CoA thioesterase (dodecanoate) (FACOAE120), EC 3.1.2.2
   Dodecanoyl-CoA (n-C12:0CoA) + H2O → CoA + Dodecanoate (n-C12:0) + H+  (cytosol)
   Genes: WP_030542379.1

70. Fatty-acid-CoA ligase (tetradecanoate transport via vectoral Co-A coupling) (FACOAL140t2pp)
   ATP [cytosol] + CoA [cytosol] + H+ [periplasm] + Tetradecanoate (n-C14:0) [periplasm] → AMP [cytosol] + H+ [cytosol] + Diphosphate [cytosol] + Tetradecanoyl-CoA (n-C14:0CoA) [cytosol]
   Genes: WP_030543756.1 or WP_030548672.1 or WP_030548941.1 or WP_030549193.1

71. Fatty-acid-CoA thioesterase (tetradecanoate) (FACOAE140), EC 3.1.2.2
   H2O + Tetradecanoyl-CoA (n-C14:0CoA) → CoA + H+ + Tetradecanoate (n-C14:0)  (cytosol)
   Genes: WP_030542379.1 or WP_030543998.1

72. Fatty-acid-CoA ligase (tetradecenoate transport via vectoral Co-A coupling) (FACOAL141t2pp)
   ATP [cytosol] + CoA [cytosol] + H+ [periplasm] + Tetradecenoate (n-C14:1) [periplasm] → AMP [cytosol] + H+ [cytosol] + Diphosphate [cytosol] + Tetradecenoyl-CoA (n-C14:1CoA) [cytosol]
   Genes: WP_030543756.1 or WP_030548672.1 or WP_030548941.1

73. Fatty-acid-CoA thioesterase (tetradecenoate) (FACOAE141)
   H2O + Tetradecenoyl-CoA (n-C14:1CoA) → CoA + H+ + Tetradecenoate (n-C14:1)  (cytosol)
   Genes: WP_030542379.1

74. Fatty-acid-CoA ligase (hexadecanoate transport via vectoral Co-A coupling) (FACOAL160t2pp)
   ATP [cytosol] + CoA [cytosol] + H+ [periplasm] + Hexadecanoate (n-C16:0) [periplasm] → AMP [cytosol] + H+ [cytosol] + Palmitoyl-CoA (n-C16:0CoA) [cytosol] + Diphosphate [cytosol]
   Genes: WP_030543756.1 or WP_030548672.1 or WP_030548941.1 or WP_030549193.1

75. Fatty-acid-CoA thioesterase (hexadecanoate) (FACOAE160), EC 3.1.2.22
   H2O + Palmitoyl-CoA (n-C16:0CoA) → CoA + H+ + Hexadecanoate (n-C16:0)  (cytosol)
   Genes: WP_030542379.1 or WP_030543998.1

76. Fatty-acid-CoA ligase (hexadecenoate transport via vectoral Co-A coupling) (FACOAL161t2pp)
   ATP [cytosol] + CoA [cytosol] + H+ [periplasm] + Hexadecenoate (n-C16:1) [periplasm] → AMP [cytosol] + H+ [cytosol] + Hexadecenoyl-CoA (n-C16:1CoA) [cytosol] + Diphosphate [cytosol]
   Genes: WP_030543756.1 or WP_030548672.1 or WP_030548941.1

77. Fatty-acid-CoA thioesterase (hexadecenoate) (FACOAE161)
   H2O + Hexadecenoyl-CoA (n-C16:1CoA) → CoA + H+ + Hexadecenoate (n-C16:1)  (cytosol)
   Genes: WP_030542379.1 or WP_030543998.1

78. Fatty-acid-CoA ligase (octadecanoate transport via vectoral Co-A coupling) (FACOAL180t2pp)
   ATP [cytosol] + CoA [cytosol] + H+ [periplasm] + Octadecanoate (n-C18:0) [periplasm] → AMP [cytosol] + H+ [cytosol] + Diphosphate [cytosol] + Stearoyl-CoA (n-C18:0CoA) [cytosol]
   Genes: WP_030543756.1 or WP_030548672.1 or WP_030548941.1

79. Fatty-acid-CoA thioesterase (octadecanoate) (FACOAE180), EC 3.1.2.2
   H2O + Stearoyl-CoA (n-C18:0CoA) → CoA + H+ + Octadecanoate (n-C18:0)  (cytosol)
   Genes: WP_030542379.1

80. Fatty-acid-CoA ligase (octadecenoate transport via vectoral Co-A coupling) (FACOAL181t2pp)
   ATP [cytosol] + CoA [cytosol] + H+ [periplasm] + Octadecenoate (n-C18:1) [periplasm] → AMP [cytosol] + H+ [cytosol] + Octadecenoyl-CoA (n-C18:1CoA) [cytosol] + Diphosphate [cytosol]
   Genes: WP_030543756.1 or WP_030548672.1 or WP_030548941.1

81. Fatty-acid-CoA thioesterase (octadecenoate) (FACOAE181)
   H2O + Octadecenoyl-CoA (n-C18:1CoA) → CoA + H+ + Octadecenoate (n-C18:1)  (cytosol)
   Genes: WP_030542379.1

82. Fatty-acid-CoA ligase (hexanoate transport via vectoral Co-A coupling) (FACOAL60t2pp)
   ATP [cytosol] + CoA [cytosol] + H+ [periplasm] + Hexanoate (n-C6:0) [periplasm] → AMP [cytosol] + H+ [cytosol] + Hexanoyl-CoA (n-C6:0CoA) [cytosol] + Diphosphate [cytosol]
   Genes: WP_030543756.1 or WP_030548672.1 or WP_030548941.1 or WP_030549193.1

83. Fatty-acid-CoA thioesterase (hexanoate) (FACOAE60)
   H2O + Hexanoyl-CoA (n-C6:0CoA) → CoA + H+ + Hexanoate (n-C6:0)  (cytosol)
   Genes: WP_030542379.1

84. Fatty-acid-CoA ligase (octanoate transport via vectoral Co-A coupling) (FACOAL80t2pp)
   ATP [cytosol] + CoA [cytosol] + H+ [periplasm] + Octanoate (n-C8:0) [periplasm] → AMP [cytosol] + H+ [cytosol] + Octanoyl-CoA (n-C8:0CoA) [cytosol] + Diphosphate [cytosol]
   Genes: WP_030543756.1 or WP_030548672.1 or WP_030548941.1 or WP_030549193.1

85. Fatty-acid-CoA thioesterase (octanoate) (FACOAE80)
   H2O + Octanoyl-CoA (n-C8:0CoA) → CoA + H+ + Octanoate (n-C8:0)  (cytosol)
   Genes: WP_030542379.1

86. Glucosamine-1-phosphate N-acetyltransferase (G1PACT), EC 2.3.1.157
   Acetyl-CoA + D-Glucosamine 1-phosphate → N-Acetyl-D-glucosamine 1-phosphate + CoA + H+  (cytosol)
   Genes: WP_030544084.1

87. UDP-N-acetylglucosamine diphosphorylase (UAGDP), EC 2.7.7.23
   N-Acetyl-D-glucosamine 1-phosphate + H+ + UTP → Diphosphate + UDP-N-acetyl-D-glucosamine  (cytosol)
   Genes: WP_030544084.1

88. UDP-N-acetylglucosamine 1-carboxyvinyltransferase (UAGCVT), EC 2.5.1.7
   Phosphoenolpyruvate + UDP-N-acetyl-D-glucosamine → Phosphate + UDP-N-acetyl-3-O-(1-carboxyvinyl)-D-glucosamine  (cytosol)
   Genes: WP_030544319.1 or WP_030549238.1

89. UDP-N-acetylenolpyruvoylglucosamine reductase (UAPGR), EC 1.3.1.98
   H+ + NADPH + UDP-N-acetyl-3-O-(1-carboxyvinyl)-D-glucosamine → NADP+ + UDP-N-acetylmuramate  (cytosol)
   Genes: WP_030542548.1

90. UDP-N-acetylmuramoyl-L-alanine synthetase (UAMAS), EC 6.3.2.8
   L-Alanine + ATP + UDP-N-acetylmuramate → ADP + H+ + Phosphate + UDP-N-acetylmuramoyl-L-alanine  (cytosol)
   Genes: WP_030544361.1

91. UDP-N-acetylmuramoyl-L-alanyl-D-glutamate synthetase (UAMAGS), EC 6.3.2.9
   ATP + D-Glutamate + UDP-N-acetylmuramoyl-L-alanine → ADP + H+ + Phosphate + UDP-N-acetylmuramoyl-L-alanyl-D-glutamate  (cytosol)
   Genes: WP_037678916.1

92. UDP-N-acetylmuramoyl-L-alanyl-D-glutamyl-meso-2,6-diaminopimelate synthetase (UAAGDS), EC 6.3.2.13
   Meso-2,6-Diaminoheptanedioate + ATP + UDP-N-acetylmuramoyl-L-alanyl-D-glutamate → ADP + H+ + Phosphate + UDP-N-acetylmuramoyl-L-alanyl-D-gamma-glutamyl-meso-2,6-diaminopimelate  (cytosol)
   Genes: WP_030544793.1 or WP_051722493.1

93. Alpha-D-glucose cytidylyltransferase (G1PCTYT), EC 2.7.7.33
   CTP + D-Glucose 1-phosphate + H+ ⇌ Diphosphate + CDP-glucose  (cytosol)

94. CDP glucose 4 6 dehydratase (CDPGLC46DH), EC 4.2.1.45
   CDP-glucose → H2O + CDP-4-dehydro-6-deoxy-D-glucose  (cytosol)

95. CDP 4 dehydro 6 deoxyglucose reductase (CDP4D6DGLCRx)
   H+ + NADH + CDP-4-dehydro-6-deoxy-D-glucose → H2O + NAD+ + CDP-4-dehydro-3-6-dideoxy-D-glucose  (cytosol)

96. CDP abequose synthase (CDPABEQS)
   H+ + NADH + CDP-4-dehydro-3-6-dideoxy-D-glucose → NAD+ + CDP-abequose  (cytosol)

97. Abequosyl transferase (UDCPAT)
   CDP-abequose + Undecaprenyl diphosphate galactose-rhamnose-mannose → CDP + H+ + Undecaprenyl diphosphate galactose-rhamnose-mannose-abequose  (cytosol)

98. O-antigen Acetyl-Transferase (OACT)
   Acetyl-CoA + Undecaprenyl diphosphate galactose-rhamnose-mannose-abequose → CoA + Undecaprenyl diphosphate galactose-rhamnose-mannose-abequose-acetyl  (cytosol)

99. Glucose-1-phosphate thymidylyltransferase (G1PTT), EC 2.7.7.24
   DTTP + D-Glucose 1-phosphate + H+ → DTDPglucose + Diphosphate  (cytosol)

100. DTDPglucose 4,6-dehydratase (TDPGDH), EC 4.2.1.46
   DTDPglucose → DTDP-4-dehydro-6-deoxy-D-glucose + H2O  (cytosol)
   Genes: WP_030544292.1 or WP_030544607.1 or WP_030545974.1

101. DTDP-4-dehydrorhamnose 3,5-epimerase (TDPDRE), EC 5.1.3.13
   DTDP-4-dehydro-6-deoxy-D-glucose → DTDP-4-dehydro-6-deoxy-L-mannose  (cytosol)
   Genes: WP_030544290.1

102. DTDP-4-dehydrorhamnose reductase (TDPDRR), EC 1.1.1.133
   DTDP-4-dehydro-6-deoxy-L-mannose + H+ + NADPH → DTDP-L-rhamnose + NADP+  (cytosol)

103. Rhamnosyl transferase (UDCPRT)
   DTDP-L-rhamnose + Undecaprenyl diphosphate galactose → DTDP + H+ + Undecaprenyl diphosphate galactose-rhamnose  (cytosol)

104. Mannosyl transferase (UDCPMT)
   GDP-D-mannose + Undecaprenyl diphosphate galactose-rhamnose → GDP + H+ + Undecaprenyl diphosphate galactose-rhamnose-mannose  (cytosol)

105. UTP-glucose-1-phosphate uridylyltransferase (irreversible) (GALUi), EC 2.7.7.9
   D-Glucose 1-phosphate + H+ + UTP → Diphosphate + UDPglucose  (cytosol)
   Genes: WP_030544291.1 or WP_030546400.1

106. UDPglucose 6-dehydrogenase (UDPGD), EC 1.1.1.22
   H2O + 2 NAD+ + UDPglucose → 3 H+ + 2 NADH + UDP-D-glucuronate  (cytosol)
   Genes: WP_030542630.1 or WP_030544004.1

107. Glutamine-fructose-6-phosphate transaminase (GF6PTA), EC 2.6.1.16
   D-Fructose 6-phosphate + L-Glutamine → D-Glucosamine 6-phosphate + L-Glutamate  (cytosol)
   Genes: WP_030542352.1 or WP_030542593.1 or WP_030545070.1

108. Phosphoglucosamine mutase (PGAMT), EC 5.4.2.10
   D-Glucosamine 1-phosphate ⇌ D-Glucosamine 6-phosphate  (cytosol)

109. Glutamate racemase (GLUR), EC 5.1.1.3
   D-Glutamate ⇌ L-Glutamate  (cytosol)
   Genes: WP_030544156.1

110. Murein D,D-carboxypeptidase (murein5p3p) (periplasm) (MDDCP5ex), EC 3.4.16.4
   H2O + Two linked disacharide pentapeptide and tripeptide murein units (uncrosslinked, middle of chain) → D-Alanine + Two linked disacharide tetrapeptide and tripeptide murein units (uncrosslinked, middle of chain)  (extracellular space)
   Genes: WP_037679460.1

111. Myo-inositol 1-phosphatase (MI1PP), EC 3.1.3.25
   H2O + 1D-myo-Inositol 1-phosphate → Myo-Inositol + Phosphate  (cytosol)
   Genes: WP_030542814.1 or WP_030546939.1

112. Undecaprenyl-diphosphatase (UDCPDP)
   H2O + Undecaprenyl diphosphate → H+ + Phosphate + Undecaprenyl phosphate  (cytosol)
   Genes: WP_030544728.1 or WP_030545889.1

113. Undecaprenol-phosphate galactosephosphotransferase (UDCPGT)
   2 H+ + Undecaprenyl phosphate + UDPgalactose → UMP + Undecaprenyl diphosphate galactose  (cytosol)

114. GDP-mannose phyrophosphatase (GDPMNP), EC 3.6.1.21
   GDP-D-mannose + H2O → GMP + 2 H+ + D-Mannose 1-phosphate  (cytosol)

115. Mannose-1-phosphate guanylyltransferase (GDP) (MAN1PT2), EC 2.7.7.22
   GDP + H+ + D-Mannose 1-phosphate → GDP-D-mannose + Phosphate  (cytosol)
   Genes: WP_030543990.1

Genes: WP_030544256.1, WP_030544706.1, WP_030548333.1, WP_078843825.1, WP_030544307.1, WP_030545964.1, WP_051722975.1, WP_030543264.1, WP_030548328.1, WP_030544531.1, WP_030542379.1, WP_030543998.1, WP_030543756.1, WP_030548672.1, WP_030548941.1, WP_030549193.1, WP_030544084.1, WP_030544291.1, WP_030546400.1, WP_030542352.1, WP_030542593.1, WP_030545070.1, WP_030544156.1, WP_030543990.1, WP_030543836.1, WP_037679460.1, WP_030542814.1, WP_030546939.1, WP_030542984.1, WP_030544290.1, WP_030544292.1, WP_030544607.1, WP_030545974.1, WP_030544793.1, WP_051722493.1, WP_078843495.1, WP_030544319.1, WP_030549238.1, WP_030542981.1, WP_051723449.1, WP_037678916.1, WP_030544361.1, WP_030542548.1, WP_030544728.1, WP_030545889.1, WP_030542630.1, WP_030544004.1, WP_030542985.1